MapMan bin: DNA damage response > mismatch repair (MMR) > MSH2-x mismatch repair heterodimer components > component MSH2
Species: Miscanthus sinensis
Database: MapMan bin assignment (PLAZA 5.0)
Identifier: 14.7.1.1
Parent bin: DNA damage response > mismatch repair (MMR) > MSH2-x mismatch repair heterodimer components

Genes assigned to this bin (1):
- Misin03G294900
